One subsystem of AGORA2 Klebsiella michiganensis FDAARGOS 66, a genome-scale metabolic model of Klebsiella michiganensis FDAARGOS 66, version 2.01: 13 reactions and 12 genes.
Reactions are grouped by the subsystem they have in other AGORA2 strains.

1. 3,4-Dihydroxy-2-butanone-4-phosphate synthase, EC 4.1.99.12
   D-ribulose 5-phosphate(2-) → 3,4-dihydroxy-2-butanone 4-phosphate + Formate + H+  (cytoplasm)
   Genes: Klebsiella_michiganensis_FDAARGOS_66__.RAST.CDS.1177 and Klebsiella_michiganensis_FDAARGOS_66__.RAST.CDS.4475

2. riboflavin synthase, EC 2.5.1.9
   4-(1-D-Ribitylamino)-5-aminouracil + 3,4-dihydroxy-2-butanone 4-phosphate → 6,7-Dimethyl-8-(1-D-ribityl)lumazine + 2 H2O + phosphate  (cytoplasm)
   Genes: Klebsiella_michiganensis_FDAARGOS_66__.RAST.CDS.3194

3. riboflavin synthase, EC 2.5.1.9
   2 6,7-Dimethyl-8-(1-D-ribityl)lumazine → 4-(1-D-Ribitylamino)-5-aminouracil + Riboflavin  (cytoplasm)
   Genes: Klebsiella_michiganensis_FDAARGOS_66__.RAST.CDS.5342

4. Riboflavin Kinase, EC 2.7.1.26
   ATP + Riboflavin → ADP + FMN + H+  (cytoplasm)
   Genes: Klebsiella_michiganensis_FDAARGOS_66__.RAST.CDS.2764 and Klebsiella_michiganensis_FDAARGOS_66__.RAST.CDS.2764

5. FMN Adenylyltransferase, EC 2.7.7.2
   ATP + FMN + H+ → FAD + Diphosphate  (cytoplasm)
   Genes: Klebsiella_michiganensis_FDAARGOS_66__.RAST.CDS.2764 and Klebsiella_michiganensis_FDAARGOS_66__.RAST.CDS.2764

6. FMN reductase, EC 1.5.1.29
   FMN + H+ + NADH → Reduced FMN + NAD+  (cytoplasm)
   Genes: Klebsiella_michiganensis_FDAARGOS_66__.RAST.CDS.4041

7. Ferroxidase, EC 1.16.3.1
   4 Fe2+ + 4 H+ + O2 → 4 Fe3+ + 2 H2O  (cytoplasm)
   Genes: Klebsiella_michiganensis_FDAARGOS_66__.RAST.CDS.3823

8. GTP cyclohydrolase II, EC 3.5.4.25
   GTP + 3 H2O → 2,5-Diamino-6-hydroxy-4-(5-phosphoribosylamino)-pyrimidine + Formate + 2 H+ + Diphosphate  (cytoplasm)
   Genes: Klebsiella_michiganensis_FDAARGOS_66__.RAST.CDS.4475

9. diaminohydroxyphosphoribosylaminopyrimidine deaminase, EC 3.5.4.26
   2,5-Diamino-6-hydroxy-4-(5-phosphoribosylamino)-pyrimidine + H2O + H+ → 5-Amino-6-(5-phosphoribosylamino)uracil + Ammonium  (cytoplasm)
   Genes: Klebsiella_michiganensis_FDAARGOS_66__.RAST.CDS.3193 and Klebsiella_michiganensis_FDAARGOS_66__.RAST.CDS.3193

10. 5-amino-6-(5-phosphoribosylamino)uracil reductase, EC 1.1.1.193
   5-Amino-6-(5-phosphoribosylamino)uracil + H+ + NADPH → 5-Amino-6-(5-phosphoribitylamino)uracil + NADP+  (cytoplasm)
   Genes: Klebsiella_michiganensis_FDAARGOS_66__.RAST.CDS.3193

11. pyrimidine phosphatase, EC 3.1.3.-
   5-Amino-6-(5-phosphoribitylamino)uracil + H2O → 4-(1-D-Ribitylamino)-5-aminouracil + phosphate  (cytoplasm)

12. GTP diphosphokinase, EC 2.7.6.5
   ATP + GTP → AMP + Guanosine 3-diphosphate 5-triphosphate + H+  (cytoplasm)
   Genes: Klebsiella_michiganensis_FDAARGOS_66__.RAST.CDS.781 or Klebsiella_michiganensis_FDAARGOS_66__.RAST.CDS.1784

13. 5-Nucleotidase (dTMP), EC 3.1.3.35, 3.1.3.5, 3.1.3.89
   H2O + NMN → phosphate + N-Ribosylnicotinamide  (cytoplasm)
   Genes: Klebsiella_michiganensis_FDAARGOS_66__.RAST.CDS.3291 or Klebsiella_michiganensis_FDAARGOS_66__.RAST.CDS.2262

Subsystem: Vitamin B2 metabolism